Thiamine diphosphate biosynthesis in Thiothrix caldifontis

Class: Cofactor biosynthesis. Proteins placed by automatic annotation (unreviewed entries).

Sub-pathway: thiamine phosphate from 4-amino-2-methyl-5-diphosphomethylpyrimidine and 4-methyl-5-(2-phosphoethyl)-thiazole
Step 1 of 1: thiamine phosphate synthase (EC 2.5.1.3). Genes: thiE (SAMN05660964_00393, A0A1H3WEV9)
  4-methyl-5-(2-phosphooxyethyl)-thiazole + 4-amino-2-methyl-5-(diphosphooxymethyl)pyrimidine + H(+) = thiamine phosphate + diphosphate [RHEA:22328]
  2-(2-carboxy-4-methylthiazol-5-yl)ethyl phosphate + 4-amino-2-methyl-5-(diphosphooxymethyl)pyrimidine + 2 H(+) = thiamine phosphate + CO2 + diphosphate [RHEA:47848]
  2-[(2R,5Z)-2-carboxy-4-methylthiazol-5(2H)-ylidene]ethyl phosphate + 4-amino-2-methyl-5-(diphosphooxymethyl)pyrimidine + 2 H(+) = thiamine phosphate + CO2 + diphosphate [RHEA:47844]

Sub-pathway: thiamine diphosphate from thiamine phosphate
Step 1 of 1: thiamine-phosphate kinase (EC 2.7.4.16). Genes: thiL (SAMN05660964_02037, A0A1H4CR10)
  thiamine phosphate + ATP = thiamine diphosphate + ADP [RHEA:15913]

Not placed at a step:
Member: phosphomethylpyrimidine synthase (EC 4.1.99.17). Genes: thiC (SAMN05660964_02157, A0A1H4D554)
  5-amino-1-(5-phospho-beta-D-ribosyl)imidazole + S-adenosyl-L-methionine = 4-amino-2-methyl-5-(phosphooxymethyl)pyrimidine + CO + 5'-deoxyadenosine + formate + L-methionine + 3 H(+) [RHEA:24840]
Member: thiazole synthase (EC 2.8.1.10). Genes: thiG (SAMN05660964_00342, A0A1H3WAG9)
  [ThiS sulfur-carrier protein]-C-terminal-Gly-aminoethanethioate + 2-iminoacetate + 1-deoxy-D-xylulose 5-phosphate = [ThiS sulfur-carrier protein]-C-terminal Gly-Gly + 2-[(2R,5Z)-2-carboxy-4-methylthiazol-5(2H)-ylidene]ethyl phosphate + 2 H2O + H(+) [RHEA:26297]
Other members. Genes: SAMN05660964_00394 (A0A1H3WF87), SAMN05660964_01488 (A0A1H4AUU4)
